One subsystem of AGORA2 Bacteroides cellulosilyticus ERR2221326, a genome-scale metabolic model of Bacteroides cellulosilyticus ERR2221326, version 2.01: 9 reactions and 8 genes.

- chorismate + L-glutamine -> anthranilate + L-glutamate + H+ + Pyruvate in the cytosol. anthranilate synthase (EC 4.1.3.27), encoded by ERR2221326.contigs.RAST.CDS.2928 and ERR2221326.contigs.RAST.CDS.2929. MetaNetX MNXR32743.
- anthranilate + 5-Phospho-alpha-D-ribose 1-diphosphate -> Diphosphate + N-(5-Phospho-D-ribosyl)anthranilate in the cytosol. anthranilate phosphoribosyltransferase (EC 2.4.2.18), encoded by ERR2221326.contigs.RAST.CDS.2927. MetaNetX MNXR68365.
- N-(5-Phospho-D-ribosyl)anthranilate <-> 1-(2-Carboxyphenylamino)-1-deoxy-D-ribulose 5-phosphate in the cytosol. phosphoribosylanthranilate isomerase (EC 5.3.1.24), encoded by ERR2221326.contigs.RAST.CDS.2925. MetaNetX MNXR4422.
- 1-(2-Carboxyphenylamino)-1-deoxy-D-ribulose 5-phosphate + H+ -> C-(3-Indolyl)-glycerol 3-phosphate + CO2 + H2O in the cytosol. indole-3-glycerol-phosphate synthase (EC 4.1.1.48), encoded by ERR2221326.contigs.RAST.CDS.2926. MetaNetX MNXR3091.
- C-(3-Indolyl)-glycerol 3-phosphate + L-serine -> Glyceraldehyde 3-phosphate + H2O + L-tryptophan in the cytosol. tryptophan synthase (indoleglycerol phosphate) (EC 4.2.1.20), encoded by ERR2221326.contigs.RAST.CDS.2930 and ERR2221326.contigs.RAST.CDS.2924. MetaNetX MNXR7565.
- C-(3-Indolyl)-glycerol 3-phosphate <-> Glyceraldehyde 3-phosphate + Indole in the cytosol. (1S,2R)-1-C-(indol-3-yl)glycerol 3-phosphate (EC 4.2.1.20), encoded by ERR2221326.contigs.RAST.CDS.2930 and ERR2221326.contigs.RAST.CDS.2924. MetaNetX MNXR9546.
- Indole + L-serine -> H2O + L-tryptophan in the cytosol. tryptophan synthase (indole) (EC 4.2.1.122, 4.2.1.20), encoded by ERR2221326.contigs.RAST.CDS.2924 and ERR2221326.contigs.RAST.CDS.2930.
- H2O + L-tryptophan -> Indole + Ammonium + Pyruvate in the cytosol. Tryptophanase (L-tryptophan) irreversible, encoded by ERR2221326.contigs.RAST.CDS.1904.
- chorismate + Ammonium -> anthranilate + H2O + H+ + Pyruvate in the cytosol. anthranilate synthase 2 (EC 4.1.3.27), encoded by ERR2221326.contigs.RAST.CDS.2928 and ERR2221326.contigs.RAST.CDS.2929. MetaNetX MNXR81688.

Subsystem: Tryptophan metabolism